RNA biosynthesis > transcriptional regulation > transcription factor (S1Fa)
Lupinus albus, MapMan bin assignment (PLAZA 5.0)

Identifier: 15.5.31
Parent bin: RNA biosynthesis > transcriptional regulation

Genes assigned to this bin (5):
- Lalb_Chr21g0314731
- Lalb_Chr25g0289191
- Lalb_Chr20g0112831
- Lalb_Chr01g0018961
- Lalb_Chr02g0156271
